Ascorbate and aldarate metabolism - Aristaeella lactis
KEGG pathway alac00053
Organism: Aristaeella lactis (Prokaryotes > Bacteria > Clostridia > Aristaeella)
The steps and any description are KEGG's general ones. This genome's genes are matched to them by orthology.
Only part of this genome's gene assignments is listed here.
Class: Metabolism > Carbohydrate metabolism

Reactions:
* beta-D-Glucuronoside => D-Glucuronate. H2O + beta-D-Glucuronoside <=> D-Glucuronate + Alcohol (R01478, EC 3.2.1.31). Catalysed by beta-glucuronidase: uidA (JYE50_15230).
* L-Ribulose 5-phosphate <=> D-Xylulose 5-phosphate (R05850, EC 5.1.3.4). Catalysed by L-ribulose-5-phosphate 4-epimerase: JYE50_12970.
